Flp/Tad pili in Duncaniella sp. C9

Genome GCF_004803935.1 (Bacteroidota); 1 of 12 orthologous groups present.

- TadD, Flp/Tad pilus assembly pilotin TadD, contains TPR repeats (COG5010): E7745_RS00430 (WP_136408067.1, 507 aa), E7745_RS01075 (WP_107032109.1, 561 aa), E7745_RS07300 (WP_168182039.1, 392 aa), E7745_RS08360 (WP_123397985.1, 292 aa), E7745_RS13340 (WP_168182143.1, 737 aa)
Not found in this genome: CpaA (COG4960), CpaB (COG3745), CpaC (COG4964), CpaE (COG4963), CpaF (COG4962), Flp (COG3847), RcpB (COG6008), TadB (COG4965), TadC (COG2064), TadE (COG4961), TadF (COG6007)
